# Photosynthesis > photophosphorylation > chlororespiration > NADH dehydrogenase-like (NDH) complex > assembly and maintenance > assembly factor (CRR7)

Organism: Ceratophyllum demersum
Source: MapMan bin assignment (PLAZA 5.0)

Genes assigned to this bin (2):
- CDE10G0935
- CDE10G1057

Identifier: 1.1.8.1.6.6
Parent bin: Photosynthesis > photophosphorylation > chlororespiration > NADH dehydrogenase-like (NDH) complex > assembly and maintenance
